Organism: Panurus biarmicus. Proteins placed by automatic annotation (unreviewed entries).

Sub-pathway: L-asparagine from L-aspartate (L-Gln route)
Step 1 of 1: asparagine synthase (glutamine-hydrolyzing) (EC 6.3.5.4). Genes: Asns (PANBIA_R13549, A0A7K6MRW7)
  L-aspartate + L-glutamine + ATP + H2O = L-asparagine + L-glutamate + AMP + diphosphate + H(+) [RHEA:12228]

Pathway: L-asparagine biosynthesis (amino-acid biosynthesis) in Panurus biarmicus.
